Peptidoglycan biosynthesis - Xylanimonas cellulosilytica
KEGG pathway xce00550
Organism: Xylanimonas cellulosilytica (Prokaryotes > Bacteria > Actinomycetota > Xylanimonas)
Projected from a reference pathway through KEGG orthologs, so not all of it need apply to this organism.
Class: Metabolism > Glycan biosynthesis and metabolism

[Reactions]
UDP-N-acetyl-alpha-D-glucosamine => UDP-N-acetyl-3-(1-carboxyvinyl)-D-glucosamine. Phosphoenolpyruvate + UDP-N-acetyl-alpha-D-glucosamine <=> UDP-N-acetyl-3-(1-carboxyvinyl)-D-glucosamine + Orthophosphate (R00660, EC 2.5.1.7). Catalysed by UDP-N-acetylglucosamine 1-carboxyvinyltransferase: Xcel_2294.
UDP-N-acetyl-3-(1-carboxyvinyl)-D-glucosamine => UDP-N-acetylmuramate. UDP-N-acetylmuramate + NAD+ <=> UDP-N-acetyl-3-(1-carboxyvinyl)-D-glucosamine + NADH + H+ (R03191, EC 1.3.1.98). Catalysed by UDP-N-acetylmuramate dehydrogenase: Xcel_0603.
UDP-N-acetylmuramate => UDP-N-acetylmuramoyl-L-alanine. ATP + UDP-N-acetylmuramate + L-Alanine <=> ADP + Orthophosphate + UDP-N-acetylmuramoyl-L-alanine (R03193, EC 6.3.2.8). Catalysed by UDP-N-acetylmuramate--alanine ligase: Xcel_1285.
UDP-N-acetylmuramoyl-L-alanine => UDP-N-acetylmuramoyl-L-alanyl-D-glutamate. ATP + UDP-N-acetylmuramoyl-L-alanine + D-Glutamate <=> ADP + Orthophosphate + UDP-N-acetylmuramoyl-L-alanyl-D-glutamate (R02783, EC 6.3.2.9). Catalysed by UDP-N-acetylmuramoylalanine--D-glutamate ligase: Xcel_1282.
UDP-N-acetylmuramoyl-L-alanyl-gamma-D-glutamyl-L-lysine + D-Alanyl-D-alanine => UDPMurNAc(oyl-L-Ala-D-gamma-Glu-L-Lys-D-Ala-D-Ala). ATP + UDP-N-acetylmuramoyl-L-alanyl-gamma-D-glutamyl-L-lysine + D-Alanyl-D-alanine <=> ADP + Orthophosphate + UDPMurNAc(oyl-L-Ala-D-gamma-Glu-L-Lys-D-Ala-D-Ala) (R04573, EC 6.3.2.10). Catalysed by UDP-N-acetylmuramoyl-tripeptide--D-alanyl-D-alanine ligase: Xcel_1280.
UDPMurNAc(oyl-L-Ala-D-gamma-Glu-L-Lys-D-Ala-D-Ala) + di-trans,poly-cis-Undecaprenyl phosphate => MurAc(oyl-L-Ala-D-gamma-Glu-L-Lys-D-Ala-D-Ala)-diphospho-undecaprenol. UDPMurNAc(oyl-L-Ala-D-gamma-Glu-L-Lys-D-Ala-D-Ala) + di-trans,poly-cis-Undecaprenyl phosphate <=> UMP + MurAc(oyl-L-Ala-D-gamma-Glu-L-Lys-D-Ala-D-Ala)-diphospho-undecaprenol (R05629, EC 2.7.8.13). Catalysed by phospho-N-acetylmuramoyl-pentapeptide-transferase: Xcel_1281.
MurAc(oyl-L-Ala-D-gamma-Glu-L-Lys-D-Ala-D-Ala)-diphospho-undecaprenol => Undecaprenyl-diphospho-N-acetylmuramoyl-(N-acetylglucosamine)-L-alanyl-gamma-D-glutamyl-L-lysyl-D-alanyl-D-alanine. MurAc(oyl-L-Ala-D-gamma-Glu-L-Lys-D-Ala-D-Ala)-diphospho-undecaprenol + UDP-N-acetyl-alpha-D-glucosamine <=> Undecaprenyl-diphospho-N-acetylmuramoyl-(N-acetylglucosamine)-L-alanyl-gamma-D-glutamyl-L-lysyl-D-alanyl-D-alanine + UDP (R05662, EC 2.4.1.227). Catalysed by UDP-N-acetylglucosamine--N-acetylmuramyl-(pentapeptide) pyrophosphoryl-undecaprenol N-acetylglucosamine transferase: Xcel_1284.
UDP-N-acetylmuramoyl-L-alanyl-D-glutamate => UDP-N-acetylmuramoyl-L-alanyl-gamma-D-glutamyl-meso-2,6-diaminopimelate. ATP + UDP-N-acetylmuramoyl-L-alanyl-D-glutamate + meso-2,6-Diaminoheptanedioate <=> ADP + Orthophosphate + UDP-N-acetylmuramoyl-L-alanyl-gamma-D-glutamyl-meso-2,6-diaminopimelate (R02788, EC 6.3.2.13). Catalysed by UDP-N-acetylmuramoyl-L-alanyl-D-glutamate--2,6-diaminopimelate ligase: Xcel_1279.
UDP-N-acetylmuramoyl-L-alanyl-gamma-D-glutamyl-meso-2,6-diaminopimelate + D-Alanyl-D-alanine => UDP-N-acetylmuramoyl-L-alanyl-D-glutamyl-6-carboxy-L-lysyl-D-alanyl-D-alanine. ATP + UDP-N-acetylmuramoyl-L-alanyl-gamma-D-glutamyl-meso-2,6-diaminopimelate + D-Alanyl-D-alanine <=> ADP + Orthophosphate + UDP-N-acetylmuramoyl-L-alanyl-D-glutamyl-6-carboxy-L-lysyl-D-alanyl-D-alanine (R04617, EC 6.3.2.10). Catalysed by UDP-N-acetylmuramoyl-tripeptide--D-alanyl-D-alanine ligase: Xcel_1280.
UDP-N-acetylmuramoyl-L-alanyl-D-glutamyl-6-carboxy-L-lysyl-D-alanyl-D-alanine + di-trans,poly-cis-Undecaprenyl phosphate => Undecaprenyl-diphospho-N-acetylmuramoyl-L-alanyl-D-glutamyl-meso-2,6-diaminopimeloyl-D-alanyl-D-alanine. UDP-N-acetylmuramoyl-L-alanyl-D-glutamyl-6-carboxy-L-lysyl-D-alanyl-D-alanine + di-trans,poly-cis-Undecaprenyl phosphate <=> UMP + Undecaprenyl-diphospho-N-acetylmuramoyl-L-alanyl-D-glutamyl-meso-2,6-diaminopimeloyl-D-alanyl-D-alanine (R05630, EC 2.7.8.13). Catalysed by phospho-N-acetylmuramoyl-pentapeptide-transferase: Xcel_1281.
Undecaprenyl-diphospho-N-acetylmuramoyl-L-alanyl-D-glutamyl-meso-2,6-diaminopimeloyl-D-alanyl-D-alanine => Undecaprenyl-diphospho-N-acetylmuramoyl-(N-acetylglucosamine)-L-alanyl-D-glutamyl-meso-2,6-diaminopimeloyl-D-alanyl-D-alanine. Undecaprenyl-diphospho-N-acetylmuramoyl-L-alanyl-D-glutamyl-meso-2,6-diaminopimeloyl-D-alanyl-D-alanine + UDP-N-acetyl-alpha-D-glucosamine <=> Undecaprenyl-diphospho-N-acetylmuramoyl-(N-acetylglucosamine)-L-alanyl-D-glutamyl-meso-2,6-diaminopimeloyl-D-alanyl-D-alanine + UDP (R05032, EC 2.4.1.227). Catalysed by UDP-N-acetylglucosamine--N-acetylmuramyl-(pentapeptide) pyrophosphoryl-undecaprenol N-acetylglucosamine transferase: Xcel_1284.
UDP-N-acetyl-3-(1-carboxyvinyl)-D-glucosamine => UDP-N-acetylmuramate. UDP-N-acetylmuramate + NADP+ <=> UDP-N-acetyl-3-(1-carboxyvinyl)-D-glucosamine + NADPH + H+ (R03192, EC 1.3.1.98). Catalysed by UDP-N-acetylmuramate dehydrogenase: Xcel_0603.
D-Alanine <=> D-Alanyl-D-alanine. ATP + 2 D-Alanine <=> ADP + Orthophosphate + D-Alanyl-D-alanine (R01150, EC 6.3.2.4). Catalysed by D-alanine-D-alanine ligase: Xcel_2285, Xcel_3371.
trans,trans-Farnesyl diphosphate => di-trans,poly-cis-Undecaprenyl diphosphate. trans,trans-Farnesyl diphosphate + 8 Isopentenyl diphosphate <=> di-trans,poly-cis-Undecaprenyl diphosphate + 8 Diphosphate (R06447, EC 2.5.1.31). Catalysed by undecaprenyl diphosphate synthase: Xcel_2176.
di-trans,poly-cis-Undecaprenyl diphosphate => di-trans,poly-cis-Undecaprenyl phosphate. di-trans,poly-cis-Undecaprenyl diphosphate + H2O <=> di-trans,poly-cis-Undecaprenyl phosphate + Orthophosphate (R05627, EC 3.6.1.27). Catalysed by undecaprenyl-diphosphatase: Xcel_1478.

[Other genes on the map]
Xcel_0021: cell cycle protein [K03588; EC 2.4.99.28]
Xcel_1283: cell division protein FtsW [K03588; EC 2.4.99.28]
Xcel_1278: Peptidoglycan glycosyltransferase [K03587; EC 3.4.16.4]
Xcel_0020: Peptidoglycan glycosyltransferase [K05364]
Xcel_2996: D-alanyl-D-alaninecarboxypeptidase/D-alanyl-D-al anine-endopeptidase [K07259; EC 3.4.16.4, 3.4.21.-]
Xcel_1423: peptidase M15B and M15C DD-carboxypeptidase VanY/endolysin [K07260; EC 3.4.17.14]
Xcel_1721: peptidase M15B and M15C DD-carboxypeptidase VanY/endolysin [K07260; EC 3.4.17.14]
